AGORA2 Bacteroides uniformis ERR1204038: CoA synthesis
Organism: Bacteroides uniformis ERR1204038
11 reactions and 10 genes.

- 3-methyl-2-oxobutanoate + H2O + 5,10-Methylenetetrahydrofolate → 2-Dehydropantoate + 5,6,7,8-Tetrahydrofolate in the cytosol. 3-methyl-2-oxobutanoate hydroxymethyltransferase (EC 2.1.2.11), encoded by ERR1204038.contigs.RAST.CDS.3299.
- 2-Dehydropantoate + H+ + NADPH ⇌ NADP+ + (R)-Pantoate in the cytosol. 2 dehydropantoate 2 reductase (EC 1.1.1.169), encoded by ERR1204038.contigs.RAST.CDS.2532 or ERR1204038.contigs.RAST.CDS.2261.
- beta-alanine + ATP + (R)-Pantoate → AMP + H+ + (R)-Pantothenate + Diphosphate in the cytosol. pantothenate synthase (EC 6.3.2.1), encoded by ERR1204038.contigs.RAST.CDS.825.
- ATP + (R)-Pantothenate → D-4-Phosphopantothenate + ADP + H+ in the cytosol. Pantothenate Kinase (EC 2.7.1.33), encoded by ERR1204038.contigs.RAST.CDS.2690 or ERR1204038.contigs.RAST.CDS.2665.
- D-4-Phosphopantothenate + ATP + L-cysteine → N-((R)-4-Phosphopantothenoyl)-L-cysteine + AMP + H+ + Diphosphate in the cytosol. Phosphopantothenate-Cysteine Ligase (EC 6.3.2.-, 6.3.2.5), encoded by ERR1204038.contigs.RAST.CDS.4008.
- N-((R)-4-Phosphopantothenoyl)-L-cysteine + H+ → CO2 + Pantetheine 4-phosphate in the cytosol. Phosphopantothenoylcysteine Decarboxylase (EC 4.1.1.36), encoded by ERR1204038.contigs.RAST.CDS.4008 and ERR1204038.contigs.RAST.CDS.4008.
- ATP + H+ + Pantetheine 4-phosphate → Dephospho-CoA + Diphosphate in the cytosol. Phosphopantetheine Adenylyltransferase (Ec 2.7.7.3), encoded by ERR1204038.contigs.RAST.CDS.2037.
- ATP + Dephospho-CoA → ADP + CoA + H+ in the cytosol. Dephospho Coenzyme A Kinase (EC 2.7.1.24), encoded by ERR1204038.contigs.RAST.CDS.2771.
- D-4-Phosphopantothenate + CTP + L-cysteine → N-((R)-4-Phosphopantothenoyl)-L-cysteine + CMP + H+ + Diphosphate in the cytosol. (R)-4-Phosphopantothenate:L-Cysteine Ligase Ec:6.3.2.5, encoded by ERR1204038.contigs.RAST.CDS.4008.
- apoprotein + CoA → acyl carrier protein + H+ + adenosine 3,5-bismonophosphate(4-) in the cytosol. acyl-carrier protein synthase (EC 2.7.8.7), no gene assigned.
- acyl carrier protein + H2O → apoprotein + H+ + Pantetheine 4-phosphate in the cytosol. [acyl-carrier-protein] phosphodiesterase (EC 3.1.4.14), encoded by ERR1204038.contigs.RAST.CDS.3531.

Genes: ERR1204038.contigs.RAST.CDS.3531, ERR1204038.contigs.RAST.CDS.2771, ERR1204038.contigs.RAST.CDS.2532, ERR1204038.contigs.RAST.CDS.2261, ERR1204038.contigs.RAST.CDS.3299, ERR1204038.contigs.RAST.CDS.825, ERR1204038.contigs.RAST.CDS.2690, ERR1204038.contigs.RAST.CDS.2665, ERR1204038.contigs.RAST.CDS.4008, ERR1204038.contigs.RAST.CDS.2037